RNA degradation - Knoellia sp. S7-12
KEGG pathway kno03018
Organism: Knoellia sp. S7-12 (Prokaryotes > Bacteria > Actinomycetota > Knoellia)
Genes are placed on KEGG's reference pathway by orthology. The organism may not use every step.
Only part of this genome's gene assignments is listed here.
Class: Genetic Information Processing > Folding, sorting and degradation

Genes
* V6K52_16965: RNA degradosome polyphosphate kinase [K00937; EC 2.7.4.1]
* eno (V6K52_15860): enolase 1/2/3 [K01689; EC 4.2.1.11]
* rho (V6K52_06395): transcription termination factor Rho [K03628]
* V6K52_07380: RecQ family ATP-dependent DNA helicase [K03654; EC 5.6.2.4]
* dnaK (V6K52_17845): molecular chaperone DnaK [K04043]
* groL (V6K52_15615): chaperonin GroEL [K04077; EC 5.6.1.7]
* groL (V6K52_16530): chaperonin GroEL [K04077; EC 5.6.1.7]
* ppk2 (V6K52_15520): polyphosphate kinase [K22468; EC 2.7.4.34]
